Pyrimidine metabolism - Costertonia aggregata
KEGG pathway cagg00240
Organism: Costertonia aggregata (Prokaryotes > Bacteria > Bacteroidota > Costertonia)
Genes are placed on KEGG's reference pathway by orthology. The organism may not use every step.
Class: Metabolism > Nucleotide metabolism

[Pyrimidine ribonucleotide biosynthesis, UMP => UDP/UTP,CDP/CTP (module M00052, complete in this genome)]
Step 1: UMP <=> UDP. ATP + UMP <=> ADP + UDP (R00158, EC 2.7.4.22). Catalysed by uridylate kinase: HYG79_04330.
Step 2: UDP <=> UTP. ATP + UDP <=> ADP + UTP (R00156, EC 2.7.4.6). Catalysed by nucleoside-diphosphate kinase: HYG79_01605.
Step 3: UTP => CTP. ATP + UTP + Ammonia <=> ADP + Orthophosphate + CTP (R00571, EC 6.3.4.2). Catalysed by CTP synthase: HYG79_13980. Alternatively: ATP + UTP + L-Glutamine + H2O <=> ADP + Orthophosphate + CTP + L-Glutamate (R00573, EC 6.3.4.2). Catalysed by CTP synthase: HYG79_13980.
Step 4: CTP <=> CDP. ATP + CDP <=> ADP + CTP (R00570, EC 2.7.4.6). Catalysed by nucleoside-diphosphate kinase: HYG79_01605.

[Deoxyribonucleotide biosynthesis, ADP/GDP/CDP/UDP => dATP/dGTP/dCTP/dUTP (module M00053, complete in this genome)]
Step 1: ADP => dADP. dADP + Thioredoxin disulfide + H2O <=> Thioredoxin + ADP (R02017, EC 1.17.4.1). Catalysed by ribonucleoside-diphosphate reductase alpha chain: HYG79_13375, HYG79_07210; ribonucleoside-diphosphate reductase beta chain: HYG79_13370, HYG79_07215.
Step 2: dADP => dATP. ATP + dADP <=> ADP + dATP (R01137, EC 2.7.4.6). Catalysed by nucleoside-diphosphate kinase: HYG79_01605.
Step 3: New starting compound: GDP => dGDP. dGDP + Thioredoxin disulfide + H2O <=> GDP + Thioredoxin (R02019, EC 1.17.4.1). Catalysed by ribonucleoside-diphosphate reductase alpha chain: HYG79_13375, HYG79_07210; ribonucleoside-diphosphate reductase beta chain: HYG79_13370, HYG79_07215.
Step 4: dGDP => dGTP. ATP + dGDP <=> ADP + dGTP (R01857, EC 2.7.4.6). Catalysed by nucleoside-diphosphate kinase: HYG79_01605.
Step 5: New starting compound: CDP => dCDP. dCDP + Thioredoxin disulfide + H2O <=> Thioredoxin + CDP (R02024, EC 1.17.4.1). Catalysed by ribonucleoside-diphosphate reductase alpha chain: HYG79_13375, HYG79_07210; ribonucleoside-diphosphate reductase beta chain: HYG79_13370, HYG79_07215.
Step 6: dCDP <=> dCTP. ATP + dCDP <=> ADP + dCTP (R02326, EC 2.7.4.6). Catalysed by nucleoside-diphosphate kinase: HYG79_01605.
Step 7: New starting compound: UDP => dUDP. dUDP + Thioredoxin disulfide + H2O <=> Thioredoxin + UDP (R02018, EC 1.17.4.1). Catalysed by ribonucleoside-diphosphate reductase alpha chain: HYG79_13375, HYG79_07210; ribonucleoside-diphosphate reductase beta chain: HYG79_13370, HYG79_07215.
Step 8: dUDP <=> dUTP. ATP + dUDP <=> ADP + dUTP (R02331, EC 2.7.4.6). Catalysed by nucleoside-diphosphate kinase: HYG79_01605.

[De novo pyrimidine biosynthesis, glutamine (+ PRPP) => UMP (module M00051, partly present)]
Step 1: L-Glutamine => Carbamoyl phosphate. 2 ATP + L-Glutamine + HCO3- + H2O <=> 2 ADP + Orthophosphate + L-Glutamate + Carbamoyl phosphate (R00575, EC 6.3.5.5). Catalysed by carbamoyl-phosphate synthase large subunit: carB (HYG79_00725); carbamoyl-phosphate synthase small subunit: carA (HYG79_12385).
Step 2: Carbamoyl phosphate => N-Carbamoyl-L-aspartate. Carbamoyl phosphate + L-Aspartate <=> Orthophosphate + N-Carbamoyl-L-aspartate (R01397, EC 2.1.3.2). Catalysed by aspartate carbamoyltransferase catalytic subunit: HYG79_14265.
Step 3: N-Carbamoyl-L-aspartate <=> (S)-Dihydroorotate. (S)-Dihydroorotate + H2O <=> N-Carbamoyl-L-aspartate (R01993, EC 3.5.2.3). Catalysed by dihydroorotase: HYG79_17680, HYG79_10115.
Step 4: (S)-Dihydroorotate <=> Orotate. (S)-Dihydroorotate + Quinone <=> Orotate + Hydroquinone (R01868, EC 1.3.5.2). Catalysed by dihydroorotate dehydrogenase: HYG79_13300.
Step 5: Orotate + 5-Phospho-alpha-D-ribose 1-diphosphate <=> Orotidine 5'-phosphate. Orotidine 5'-phosphate + Diphosphate <=> Orotate + 5-Phospho-alpha-D-ribose 1-diphosphate (R01870, EC 2.4.2.10). Catalysed by orotate phosphoribosyltransferase: HYG79_02600.
Step 6: Orotidine 5'-phosphate => UMP. Orotidine 5'-phosphate <=> UMP + CO2 (R00965, EC 4.1.1.23). Catalysed by orotidine-5'-phosphate decarboxylase: pyrF (HYG79_13080).

[Pyrimidine deoxyribonucleotide biosynthesis, UDP => dTTP (module M00938, partly present)]
Step 1: UDP => dUDP. Reaction R02018 (HYG79_13375, HYG79_07210, HYG79_13370, HYG79_07215), as in step 7 of module M00053.
Step 2: dUDP <=> dUTP. Reaction R02331 (HYG79_01605), as in step 8 of module M00053.
Step 3: dUTP => dUMP. dUTP + H2O <=> dUMP + Diphosphate (R02100, EC 3.6.1.23). Catalysed by dUTP diphosphatase: dut (HYG79_07480).
Step 4: dUMP => dTMP. dUMP + 5,10-Methylenetetrahydrofolate <=> Dihydrofolate + dTMP (R02101, EC 2.1.1.45). Catalysed by thymidylate synthase: HYG79_03650.
Step 5: dTMP => dTDP. Reaction R02094. No gene is listed for this step.
Step 6: dTDP <=> dTTP. ATP + dTDP <=> ADP + dTTP (R02093, EC 2.7.4.6). Catalysed by nucleoside-diphosphate kinase: HYG79_01605.

[Further reactions]
3-Oxopropanoate => 3-Hydroxypropanoate. 3-Hydroxypropanoate + NADP+ <=> 3-Oxopropanoate + NADPH + H+ (R09289, EC 1.1.1.-). Catalysed by 3-hydroxy acid dehydrogenase / malonic semialdehyde reductase: HYG79_09180.
Uracil => UMP. UMP + Diphosphate <=> Uracil + 5-Phospho-alpha-D-ribose 1-diphosphate (R00966, EC 2.4.2.9). Catalysed by pyrimidine operon attenuation protein / uracil phosphoribosyltransferase: HYG79_01950, pyrR (HYG79_14260).
UMP => Uridine. UMP + H2O <=> Uridine + Orthophosphate (R00963, EC 3.1.3.5). Catalysed by 5'-nucleotidase: HYG79_00300; 5'/3'-nucleotidase: surE (HYG79_10730).
Uridine => UMP. ATP + Uridine <=> ADP + UMP (R00964, EC 2.7.1.48). Catalysed by uridine kinase: udk (HYG79_01510).
Uridine => UMP. UTP + Uridine <=> UDP + UMP (R00967). Catalysed by uridine kinase: udk.
Uridine => UMP. GTP + Uridine <=> GDP + UMP (R00968, EC 2.7.1.48). Catalysed by uridine kinase: udk.
Uridine => UMP. ITP + Uridine <=> IDP + UMP (R00970). Catalysed by uridine kinase: udk.
Uridine <=> Uracil. Uridine + Orthophosphate <=> Uracil + alpha-D-Ribose 1-phosphate (R01876, EC 2.4.2.3). Catalysed by uridine phosphorylase: HYG79_16930.
Uridine => UMP. dGTP + Uridine <=> dGDP + UMP (R01880). Catalysed by uridine kinase: udk.
Uridine => UMP. dTTP + Uridine <=> dTDP + UMP (R02097). Catalysed by uridine kinase: udk.
Uridine => UMP. dCTP + Uridine <=> dCDP + UMP (R02327). Catalysed by uridine kinase: udk.
Uridine => UMP. dUTP + Uridine <=> dUDP + UMP (R02332). Catalysed by uridine kinase: udk.
dUMP => Deoxyuridine. dUMP + H2O <=> Deoxyuridine + Orthophosphate (R02102, EC 3.1.3.5). Catalysed by 5'-nucleotidase: HYG79_00300; 5'/3'-nucleotidase: surE.
Deoxyuridine => dUMP. ATP + Deoxyuridine <=> ADP + dUMP (R02099, EC 2.7.1.21). Catalysed by thymidine kinase: HYG79_08830.
Deoxyuridine <=> Uracil. Deoxyuridine + Orthophosphate <=> Uracil + 2-Deoxy-D-ribose 1-phosphate (R02484, EC 2.4.2.3). Catalysed by uridine phosphorylase: HYG79_16930.
dTMP => Thymidine. dTMP + H2O <=> Thymidine + Orthophosphate (R01569, EC 3.1.3.5). Catalysed by 5'-nucleotidase: HYG79_00300; 5'/3'-nucleotidase: surE.
Thymidine => dTMP. ATP + Thymidine <=> ADP + dTMP (R01567, EC 2.7.1.21). Catalysed by thymidine kinase: HYG79_08830.
dTTP => dTMP. dTTP + H2O <=> dTMP + Diphosphate (R11323, EC 3.6.1.-). Catalysed by nucleoside triphosphate pyrophosphatase: maf (HYG79_15815).
UTP => UMP. UTP + H2O <=> UMP + Diphosphate (R00662, EC 3.6.1.-). Catalysed by nucleoside triphosphate pyrophosphatase: maf.
CTP => CMP. CTP + H2O <=> CMP + Diphosphate (R00515, EC 3.6.1.-). Catalysed by nucleoside triphosphate pyrophosphatase: maf.
Cytidine => CMP. ATP + Cytidine <=> ADP + CMP (R00513, EC 2.7.1.48). Catalysed by uridine kinase: udk.
CMP => Cytidine. CMP + H2O <=> Cytidine + Orthophosphate (R00511, EC 3.1.3.5). Catalysed by 5'-nucleotidase: HYG79_00300; 5'/3'-nucleotidase: surE.
Cytidine => CMP. UTP + Cytidine <=> UDP + CMP (R00516). Catalysed by uridine kinase: udk.
CMP <=> CDP. ATP + CMP <=> ADP + CDP (R00512, EC 2.7.4.25). Catalysed by CMP/dCMP kinase: HYG79_14245.
dCMP => dUMP. dCMP + H2O <=> dUMP + Ammonia (R01663, EC 3.5.4.12). Catalysed by dCMP deaminase: HYG79_07260.
dCMP => Deoxycytidine. dCMP + H2O <=> Deoxycytidine + Orthophosphate (R01664, EC 3.1.3.5). Catalysed by 5'-nucleotidase: HYG79_00300; 5'/3'-nucleotidase: surE.
Deoxycytidine => dCMP. ATP + Deoxycytidine <=> ADP + dCMP (R01666, EC 2.7.1.74). Catalysed by deoxyadenosine/deoxycytidine kinase: HYG79_03595.
dCMP <=> dCDP. ATP + dCMP <=> ADP + dCDP (R01665, EC 2.7.4.25). Catalysed by CMP/dCMP kinase: HYG79_14245.
2'-Deoxy-5-hydroxymethylcytidine-5'-diphosphate => 2'-Deoxy-5-hydroxymethylcytidine-5'-triphosphate. 2'-Deoxy-5-hydroxymethylcytidine-5'-diphosphate + ATP <=> 2'-Deoxy-5-hydroxymethylcytidine-5'-triphosphate + ADP (R00139, EC 2.7.4.6). Catalysed by nucleoside-diphosphate kinase: HYG79_01605.
Deoxycytidine => Deoxyuridine. Deoxycytidine + H2O <=> Deoxyuridine + Ammonia (R02485, EC 3.5.4.5). Catalysed by cytidine deaminase: cdd (HYG79_11685).
Cytidine => CMP. GTP + Cytidine <=> GDP + CMP (R00517, EC 2.7.1.48). Catalysed by uridine kinase: udk.
Cytidine => CMP. dATP + Cytidine <=> dADP + CMP (R01548). Catalysed by uridine kinase: udk.
Cytidine => Uridine. Cytidine + H2O <=> Uridine + Ammonia (R01878, EC 3.5.4.5). Catalysed by cytidine deaminase: cdd.
Cytidine => CMP. dGTP + Cytidine <=> dGDP + CMP (R02091). Catalysed by uridine kinase: udk.
Cytidine => CMP. dCTP + Cytidine <=> dCDP + CMP (R02371). Catalysed by uridine kinase: udk.
Cytidine => CMP. dUTP + Cytidine <=> dUDP + CMP (R02372). Catalysed by uridine kinase: udk.
3'-UMP => Uridine. 3'-UMP + H2O <=> Uridine + Orthophosphate (R01877, EC 3.1.3.6). Catalysed by 5'/3'-nucleotidase: surE.
3'-CMP => Cytidine. 3'-CMP + H2O <=> Cytidine + Orthophosphate (R02370, EC 3.1.3.6). Catalysed by 5'/3'-nucleotidase: surE.

[Modules complete in this genome]
Pyrimidine ribonucleotide biosynthesis, UMP => UDP/UTP,CDP/CTP (M00052)
Deoxyribonucleotide biosynthesis, ADP/GDP/CDP/UDP => dATP/dGTP/dCTP/dUTP (M00053)
